# RNA processing > RNA modification > adenosine deamination > TAD2-TAD3 tRNA adenosine deaminase complex > component TAD2

Organism: Oryza brachyantha
Source: MapMan bin assignment (PLAZA 5.0)

Genes assigned to this bin (2):
- LOC102702026 (tRNA-specific adenosine deaminase TAD2-like)
- LOC102712513 (tRNA-specific adenosine deaminase TAD2-like)

Identifier: 16.5.1.2.1
Parent bin: RNA processing > RNA modification > adenosine deamination > TAD2-TAD3 tRNA adenosine deaminase complex
